Organism: Thalassoglobus neptunius. Proteins placed by automatic annotation (unreviewed entries).

Sub-pathway: CoA from (R)-pantothenate
Step 1 of 5: pantothenate kinase (EC 2.7.1.33). Genes: coaX (KOR42_17170, A0A5C5X7V2)
  (R)-pantothenate + ATP = (R)-4'-phosphopantothenate + ADP + H(+) [RHEA:16373]
Step 4 of 5: pantetheine-phosphate adenylyltransferase (EC 2.7.7.3). Genes: coaD (KOR42_29850, A0A5C5WQ81)
  (R)-4'-phosphopantetheine + ATP + H(+) = 3'-dephospho-CoA + diphosphate [RHEA:19801]
Step 5 of 5: dephospho-CoA kinase (EC 2.7.1.24). Genes: coaE (KOR42_28050, A0A5C5WYS3)
  3'-dephospho-CoA + ATP = ADP + CoA + H(+) [RHEA:18245]

Pathway: coenzyme A biosynthesis (cofactor biosynthesis) in Thalassoglobus neptunius.
